Hexose metabolism in Sandarakinorhabdus fusca

Class: Carbohydrate metabolism. Proteins placed by automatic annotation (unreviewed entries).

Member: aldose 1-epimerase (EC 5.1.3.3). Genes: F3168_12930 (A0A7C9KJ97), F3168_12230 (A0A7C9KNV2)
  alpha-D-glucose = beta-D-glucose [RHEA:10264]
